One subsystem of EMBL GEMs Methyloceanibacter caenitepidi Gela4, a genome-scale metabolic model of Methyloceanibacter caenitepidi Gela4: 5 reactions and 8 genes.
The model file names no subsystems; reactions are grouped by the subsystem or pathway that their identifiers have in BiGG, VMH, KEGG or MetaCyc, so a group may be only a fragment of its pathway.

- L-Alanine ⇌ D-Alanine in the cytosol. Alanine racemase (EC 5.1.1.1), encoded by WP_082025793.1.
- 2-Oxoglutarate + L-Alanine ⇌ L-Glutamate + Pyruvate in the cytosol. L-alanine transaminase (EC 2.6.1.2), encoded by WP_045367015.1.
- 2-Oxoglutarate + L-Aspartate ⇌ L-Glutamate + Oxaloacetate in the cytosol. Aspartate transaminase (EC 2.6.1.1), encoded by WP_045368088.1 or WP_045369793.1.
- L-Aspartate + ATP + L-Glutamine + H2O → AMP + L-Asparagine + L-Glutamate + H+ + Diphosphate in the cytosol. Asparagine synthase (glutamine-hydrolysing) (EC 6.3.5.4), encoded by WP_045363684.1 or WP_045363939.1 or WP_045364814.1.
- L-Aspartate + H2O + O2 → Hydrogen peroxide + Ammonium + Oxaloacetate in the cytosol. L-aspartate oxidase (EC 1.4.3.2), encoded by WP_045365242.1.

Subsystem: Alanine and Aspartate Metabolism